MapMan bin: External stimuli response > light > UV-A/blue light > zeitlupe-mediated photoperception > regulator protein (GIGANTEA)
Species: Davidia involucrata
Database: MapMan bin assignment (PLAZA 5.0)
Identifier: 26.1.2.3.2
Parent bin: External stimuli response > light > UV-A/blue light > zeitlupe-mediated photoperception

Genes assigned to this bin (1):
- Dinv25899
